Organism: Natronococcus amylolyticus DSM 10524. Proteins placed by automatic annotation (unreviewed entries).

Sub-pathway: FMN from riboflavin (CTP route)
Step 1 of 1: CTP-dependent riboflavin kinase (EC 2.7.1.161). Genes: ribK (C491_21416, L9WVM4)
  riboflavin + CTP = CDP + FMN + H(+) [RHEA:25021]

Pathway: FMN biosynthesis (cofactor biosynthesis) in Natronococcus amylolyticus DSM 10524.
